# Tryptophan metabolism - Corynebacterium glaucum
KEGG pathway cgv00380
Organism: Corynebacterium glaucum (Prokaryotes > Bacteria > Actinomycetota > Corynebacterium)
Projected from a reference pathway through KEGG orthologs, so not all of it need apply to this organism.
Class: Metabolism > Amino acid metabolism

## Reactions
  3-Hydroxyanthranilate => Cinnavalininate. 2 3-Hydroxyanthranilate + 4 Oxygen <=> Cinnavalininate + 2 Superoxide + 2 Hydrogen peroxide + 2 H+ (R02670, EC 1.11.1.6). Catalysed by catalase: katA (CGLAU_00745).
  2-Oxoadipate => Glutaryl-CoA. 2-Oxoadipate + CoA + NAD+ <=> Glutaryl-CoA + CO2 + NADH + H+ (R01933, EC 1.2.1.-). Catalysed by dihydrolipoyl dehydrogenase: lpd (CGLAU_01065).
  Glutaryl-CoA => Crotonoyl-CoA. Glutaryl-CoA + Electron-transferring flavoprotein <=> Crotonoyl-CoA + Reduced electron-transferring flavoprotein + CO2 (R02488, EC 1.3.8.6). Catalysed by glutaryl-CoA dehydrogenase: acdA (CGLAU_11605).
  Acetoacetyl-CoA => Acetyl-CoA. 2 Acetyl-CoA <=> CoA + Acetoacetyl-CoA (R00238, EC 2.3.1.9). Catalysed by acetyl-CoA C-acetyltransferase: pcaF (CGLAU_03185).
